Gluconeogenesis in Elstera cyanobacteriorum

Class: Carbohydrate biosynthesis. Proteins placed by automatic annotation (unreviewed entries).

Member: glucose-6-phosphate isomerase (EC 5.3.1.9). Genes: pgi (CHR90_17365, A0A255XKE3)
  alpha-D-glucose 6-phosphate = beta-D-fructose 6-phosphate [RHEA:11816]
Member: triose-phosphate isomerase (EC 5.3.1.1). Genes: tpiA (CHR90_10895, A0A255XP50)
  D-glyceraldehyde 3-phosphate = dihydroxyacetone phosphate [RHEA:18585]
